Type VI secretion system in Corallococcus coralloides DSM 2259

Genome GCF_000255295.1 (Myxococcota); 10 of 25 orthologous groups present.

- TssB, Type VI secretion system sheath component TssB/VipA/Hcp2 (COG3516): COCOR_RS20715 (WP_014396952.1, 214 aa)
- TssC, Type VI secretion system sheath component TssC/VipB (COG3517): COCOR_RS20720 (WP_014396953.1, 495 aa)
- TssE, Type VI secretion system baseplate component TssE (COG3518): COCOR_RS20735 (WP_014396956.1, 129 aa)
- TssF, Type VI secretion system baseplate component TssF/VasA (COG3519): COCOR_RS20750 (WP_014396959.1, 548 aa)
- TssI, Type VI secretion system spike component VgrG/TssI (COG3501): COCOR_RS09415 (WP_014394732.1, 273 aa), COCOR_RS14255 (WP_014395678.1, 239 aa), COCOR_RS40780 (WP_014396094.1, 395 aa)
- TssK, Type VI secretion system baseplate component TssK/ImpJ/VasE (COG3522): COCOR_RS20730 (WP_014396955.1, 416 aa)
- TssL, Type VI secretion system membrane component TssL/VasF/DotU (COG3455): COCOR_RS20755 (WP_014396960.1, 213 aa)
- TssM, Type VI secretion system membrane component TssM/ImcF/VasK (COG3523): COCOR_RS20765 (WP_014396962.1, 1273 aa)
- Fha1, Type VI secretion system component, contains N-terminal FHA domain (COG3456): COCOR_RS16185 (WP_237726639.1, 679 aa)
- TsiV, Type VI secretion system immunity protein TsiV (COG6046): COCOR_RS28305 (WP_014398460.1, 285 aa), COCOR_RS34635 (WP_014399718.1, 312 aa), COCOR_RS35150 (WP_237726451.1, 289 aa), COCOR_RS35165 (WP_014399826.1, 293 aa), COCOR_RS36495 (WP_014400092.1, 308 aa), COCOR_RS38945 (WP_014400575.1, 302 aa), COCOR_RS42250 (WP_237726743.1, 241 aa)
Not found in this genome: TssA (COG3515), TssD (COG3157), TssG (COG3520), TssJ (COG3521), TssN (COG6047), TssO (COG6048), PAAR (COG4104), TagF (COG3913), TagJ (COG4455), TagO (COG6040), Tai4 (COG6045), Tsi6 (COG6042), Tsi6 (COG6043), Tae4 (COG6044), VasL (COG6041)
